Propanoyl-CoA degradation in Oceanicola granulosus HTCC2516

Class: Metabolic intermediate metabolism. Proteins placed by automatic annotation (unreviewed entries).

Sub-pathway: succinyl-CoA from propanoyl-CoA
Step 1 of 3: propionyl-CoA carboxylase (EC 6.4.1.3). Genes: OG2516_00349 (Q2CJH0)
  propanoyl-CoA + hydrogencarbonate + ATP = (S)-methylmalonyl-CoA + ADP + phosphate + H(+) [RHEA:23720]
